One carbon pool by folate - Styela clava (leathery sea squirt)
KEGG pathway sclv00670
Organism: Styela clava (leathery sea squirt) (Eukaryotes > Animals > other Chordates > Tunicates)
Derived from the reference map by orthology, which does not show that the pathway is active here.
Class: Metabolism > Metabolism of cofactors and vitamins

C1-unit interconversion, eukaryotes (module M00141, complete in this genome)
(1) Tetrahydrofolate <=> 5,10-Methylenetetrahydrofolate. 5,10-Methylenetetrahydrofolate + Glycine + H2O <=> Tetrahydrofolate + L-Serine (R00945, EC 2.1.2.1). Catalysed by glycine hydroxymethyltransferase: 120330976, 120336526, 120342759.
(2) 5,10-Methylenetetrahydrofolate <=> 5,10-Methenyltetrahydrofolate. 5,10-Methylenetetrahydrofolate + NADP+ <=> 5,10-Methenyltetrahydrofolate + NADPH (R01220, EC 1.5.1.5). Catalysed by methylenetetrahydrofolate dehydrogenase (NADP+) / methenyltetrahydrofolate cyclohydrolase / formyltetrahydrofolate synthetase: 120339367. Alternatively: 5,10-Methylenetetrahydrofolate + NAD+ <=> 5,10-Methenyltetrahydrofolate + NADH (R01218, EC 1.5.1.15). Catalysed by methylenetetrahydrofolate dehydrogenase(NAD+) / 5,10-methenyltetrahydrofolate cyclohydrolase: 120347066.
(3) 5,10-Methenyltetrahydrofolate <=> 10-Formyltetrahydrofolate. 5,10-Methenyltetrahydrofolate + H2O <=> 10-Formyltetrahydrofolate + H+ (R01655, EC 3.5.4.9). Catalysed by methylenetetrahydrofolate dehydrogenase (NADP+) / methenyltetrahydrofolate cyclohydrolase / formyltetrahydrofolate synthetase: 120339367; methylenetetrahydrofolate dehydrogenase(NAD+) / 5,10-methenyltetrahydrofolate cyclohydrolase: 120347066.
(4) 10-Formyltetrahydrofolate <=> Tetrahydrofolate. Tetrahydrofolate + Formate + ATP <=> ADP + Orthophosphate + 10-Formyltetrahydrofolate (R00943, EC 6.3.4.3). Catalysed by methylenetetrahydrofolate dehydrogenase (NADP+) / methenyltetrahydrofolate cyclohydrolase / formyltetrahydrofolate synthetase: 120339367.

Methionine degradation (module M00035, complete in this genome)
(1) L-Methionine => S-Adenosyl-L-methionine. Orthophosphate + Diphosphate + S-Adenosyl-L-methionine <=> ATP + L-Methionine + H2O (R00177, EC 2.5.1.6). Catalysed by S-adenosylmethionine synthetase: 120347189, 120347374.
(2) S-Adenosyl-L-methionine => S-Adenosyl-L-homocysteine. S-Adenosyl-L-methionine + DNA cytosine <=> S-Adenosyl-L-homocysteine + 5-Methylcytosine in DNA (R04858, EC 2.1.1.37). Catalysed by DNA (cytosine-5)-methyltransferase 1: 120346783; DNA (cytosine-5)-methyltransferase 3: 120332857.
(3) S-Adenosyl-L-homocysteine => L-Homocysteine. S-Adenosyl-L-homocysteine + H2O <=> Adenosine + L-Homocysteine (R00192, EC 3.13.2.1). Catalysed by adenosylhomocysteinase: 120338810, 120346444, 120348348.
(4) L-Serine + L-Homocysteine => L-Cystathionine. L-Serine + L-Homocysteine <=> L-Cystathionine + H2O (R01290, EC 4.2.1.22). Catalysed by cystathionine beta-synthase: 120326886.

Betaine biosynthesis, choline => betaine (module M00555, complete in this genome)
(1) Choline => Betaine aldehyde. Choline + Acceptor <=> Betaine aldehyde + Reduced acceptor (R01025, EC 1.1.99.1). Catalysed by choline dehydrogenase: 120327694, 120338198.
(2) Betaine aldehyde => Betaine. Betaine aldehyde + NAD+ + H2O <=> Betaine + NADH + 2 H+ (R02565, EC 1.2.1.8). Catalysed by aldehyde dehydrogenase family 7 member A1: 120348317. Alternatively: Betaine aldehyde + NADP+ + H2O <=> Betaine + NADPH + 2 H+ (R02566, EC 1.2.1.8). Catalysed by aldehyde dehydrogenase family 7 member A1: 120348317.

Betaine metabolism, animals, betaine => glycine (module M00974, partly present)
(1) Betaine => N,N-Dimethylglycine. Betaine + L-Homocysteine <=> N,N-Dimethylglycine + L-Methionine (R02821, EC 2.1.1.5). Catalysed by betaine-homocysteine S-methyltransferase: 120326246, 120327870, 120328505, 120328506, 120328890.
(2) N,N-Dimethylglycine => Sarcosine. Reaction R01565. No gene is listed for this step.
(3) Sarcosine => Glycine. Sarcosine + Tetrahydrofolate + Electron-transferring flavoprotein <=> Glycine + 5,10-Methylenetetrahydrofolate + Reduced electron-transferring flavoprotein (R00611, EC 1.5.8.3). Catalysed by sarcosine dehydrogenase: 120326566, 120326837, 120326875, 120343979.

Further reactions
L-Cystathionine => L-Cysteine. L-Cystathionine + H2O <=> L-Cysteine + Ammonia + 2-Oxobutanoate (R01001, EC 4.4.1.1). Catalysed by cystathionine gamma-lyase: 120336122.
5-Methyltetrahydrofolate <=> Tetrahydrofolate. 5-Methyltetrahydrofolate + L-Homocysteine <=> Tetrahydrofolate + L-Methionine (R00946, EC 2.1.1.13). Catalysed by 5-methyltetrahydrofolate--homocysteine methyltransferase: 120338414, 120344035.
Tetrahydrofolate <=> 5,10-Methylenetetrahydrofolate. [Protein]-S8-aminomethyldihydrolipoyllysine + Tetrahydrofolate <=> Dihydrolipoylprotein + 5,10-Methylenetetrahydrofolate + Ammonia (R04125, EC 2.1.2.10). Catalysed by glycine cleavage system T protein (aminomethyltransferase): 120337501, 120341890.
5,10-Methylenetetrahydrofolate => 5-Methyltetrahydrofolate. 5-Methyltetrahydrofolate + NADP+ <=> 5,10-Methylenetetrahydrofolate + NADPH + H+ (R01224, EC 1.5.1.53). Catalysed by methylenetetrahydrofolate reductase (NADPH): 120326455.
5,10-Methylenetetrahydrofolate <=> Dihydrofolate. dUMP + 5,10-Methylenetetrahydrofolate <=> Dihydrofolate + dTMP (R02101, EC 2.1.1.45). Catalysed by thymidylate synthase: 120339323.
Dihydrofolate <=> Tetrahydrofolate. Tetrahydrofolate + NAD+ <=> Dihydrofolate + NADH + H+ (R00936, EC 1.5.1.3). Catalysed by dihydrofolate reductase: 120340794, 120348131.
Dihydrofolate <=> Tetrahydrofolate. Tetrahydrofolate + NADP+ <=> Dihydrofolate + NADPH + H+ (R00939, EC 1.5.1.3). Catalysed by dihydrofolate reductase: 120340794, 120348131.
5,10-Methenyltetrahydrofolate => Folinic acid. Folinic acid <=> 5,10-Methenyltetrahydrofolate + H2O (R02300, EC 2.1.2.10). Catalysed by glycine cleavage system T protein (aminomethyltransferase): 120337501, 120341890.
Folinic acid => 5,10-Methenyltetrahydrofolate. ATP + Folinic acid + H+ <=> ADP + Orthophosphate + 5,10-Methenyltetrahydrofolate (R02301, EC 6.3.3.2). Catalysed by 5-formyltetrahydrofolate cyclo-ligase: 120340928.
5,10-Methenyltetrahydrofolate <=> 5-Formiminotetrahydrofolate. 5-Formiminotetrahydrofolate + H+ <=> 5,10-Methenyltetrahydrofolate + Ammonia (R02302, EC 4.3.1.4). Catalysed by glutamate formiminotransferase / formiminotetrahydrofolate cyclodeaminase: 120342715.
5-Formiminotetrahydrofolate <=> Tetrahydrofolate. 5-Formiminotetrahydrofolate + L-Glutamate <=> Tetrahydrofolate + N-Formimino-L-glutamate (R02287, EC 2.1.2.5). Catalysed by glutamate formiminotransferase / formiminotetrahydrofolate cyclodeaminase: 120342715.
5,10-Methenyltetrahydrofolate => Tetrahydrofolate. 5'-Phosphoribosylglycinamide + 5,10-Methenyltetrahydrofolate + H2O <=> 5'-Phosphoribosyl-N-formylglycinamide + Tetrahydrofolate (R04326, EC 2.1.2.2). Catalysed by phosphoribosylamine--glycine ligase / phosphoribosylglycinamide formyltransferase / phosphoribosylformylglycinamidine cyclo-ligase: 120342230, 120342284.
Folinic acid => Tetrahydrofolate. Folinic acid + L-Glutamate <=> Tetrahydrofolate + N-Formyl-L-glutamate (R03189, EC 2.1.2.5). Catalysed by glutamate formiminotransferase / formiminotetrahydrofolate cyclodeaminase: 120342715.
10-Formyltetrahydrofolate => Tetrahydrofolate. 10-Formyltetrahydrofolate + NADP+ + H2O <=> Tetrahydrofolate + CO2 + NADPH + H+ (R00941, EC 1.5.1.6). Catalysed by formyltetrahydrofolate dehydrogenase: 120339567.
10-Formyltetrahydrofolate <=> Tetrahydrofolate. 10-Formyltetrahydrofolate + 5'-Phosphoribosylglycinamide <=> Tetrahydrofolate + 5'-Phosphoribosyl-N-formylglycinamide (R04325, EC 2.1.2.2). Catalysed by phosphoribosylamine--glycine ligase / phosphoribosylglycinamide formyltransferase / phosphoribosylformylglycinamidine cyclo-ligase: 120342230, 120342284.
10-Formyltetrahydrofolate <=> Tetrahydrofolate. 10-Formyltetrahydrofolate + 1-(5'-Phosphoribosyl)-5-amino-4-imidazolecarboxamide <=> Tetrahydrofolate + 1-(5'-Phosphoribosyl)-5-formamido-4-imidazolecarboxamide (R04560, EC 2.1.2.3). Catalysed by phosphoribosylaminoimidazolecarboxamide formyltransferase / IMP cyclohydrolase: 120341243.
L-Homocysteine => L-Methionine. S-Methyl-L-methionine + L-Homocysteine <=> 2 L-Methionine (R11063, EC 2.1.1.10). Catalysed by homocysteine S-methyltransferase: 120345670.
Folate => Tetrahydrofolate. Tetrahydrofolate + 2 NAD+ <=> Folate + 2 NADH + 2 H+ (R00937, EC 1.5.1.3). Catalysed by dihydrofolate reductase: 120340794, 120348131.
Folate => Tetrahydrofolate. Tetrahydrofolate + 2 NADP+ <=> Folate + 2 NADPH + 2 H+ (R00940, EC 1.5.1.3). Catalysed by dihydrofolate reductase: 120340794, 120348131.
Folate <=> Dihydrofolate. Dihydrofolate + NAD+ <=> Folate + NADH + H+ (R02235, EC 1.5.1.3). Catalysed by dihydrofolate reductase: 120340794, 120348131.
Folate <=> Dihydrofolate. Dihydrofolate + NADP+ <=> Folate + NADPH + H+ (R02236, EC 1.5.1.3). Catalysed by dihydrofolate reductase: 120340794, 120348131.

Other genes on the map
120337378: glycine dehydrogenase (decarboxylating), mitochondrial-like [K00281; EC 1.4.4.2]
120343184: dihydrolipoyl dehydrogenase, mitochondrial-like [K00382; EC 1.8.1.4]
120335272: glycine cleavage system H protein-like [K02437]

Modules complete in this genome
Methionine degradation (M00035)
C1-unit interconversion, eukaryotes (M00141)
Cysteine biosynthesis, homocysteine + serine => cysteine (M00338)
Betaine biosynthesis, choline => betaine (M00555)
Glycine cleavage system (M00621)
